A KEGG organism pathway
Organism: Cupriavidus campinensis (Prokaryotes > Bacteria > Betaproteobacteria > Cupriavidus)
Projected from a reference pathway through KEGG orthologs, so not all of it need apply to this organism.

## Reactions
- (2E)-3-[(3aS,4S,5R,7aS)-5-Hydroxy-7a-methyl-1-oxooctahydro-1H-inden-4-yl]prop-2-enoyl-CoA => 3-[(3aS,4S,5R,7aS)-5-Hydroxy-7a-methyl-1-oxooctahydro-1H-inden-4-yl]-3-hydroxypropanoyl-CoA. (2E)-3-[(3aS,4S,5R,7aS)-5-Hydroxy-7a-methyl-1-oxooctahydro-1H-inden-4-yl]prop-2-enoyl-CoA + H2O <=> 3-[(3aS,4S,5R,7aS)-5-Hydroxy-7a-methyl-1-oxooctahydro-1H-inden-4-yl]-3-hydroxypropanoyl-CoA (R13477, EC 4.2.1.-). Catalysed by enoyl-CoA hydratase: M5D45_04695.
- 3-[(3aS,4S,5R,7aS)-5-Hydroxy-7a-methyl-1-oxooctahydro-1H-inden-4-yl]-3-oxopropanoyl-CoA => Acetyl-CoA + (3aS,4S,5R,7aS)-5-Hydroxy-7a-methyl-1-oxooctahydro-1H-indene-4-carboxyl-CoA. 3-[(3aS,4S,5R,7aS)-5-Hydroxy-7a-methyl-1-oxooctahydro-1H-inden-4-yl]-3-oxopropanoyl-CoA + CoA <=> (3aS,4S,5R,7aS)-5-Hydroxy-7a-methyl-1-oxooctahydro-1H-indene-4-carboxyl-CoA + Acetyl-CoA (R13479, EC 2.3.1.16). Catalysed by acetyl-CoA acyltransferase: M5D45_02105, M5D45_07185, M5D45_21970.
- 9-Carboxy-6-methyl-3,7-dioxononanoyl-CoA => Acetyl-CoA + 7-Carboxy-4-methyl-5-oxoheptanoyl-CoA. 9-Carboxy-6-methyl-3,7-dioxononanoyl-CoA + CoA <=> 7-Carboxy-4-methyl-5-oxoheptanoyl-CoA + Acetyl-CoA (R13483, EC 2.3.1.16). Catalysed by acetyl-CoA acyltransferase: M5D45_02105, M5D45_07185, M5D45_21970.
- (25R)-3-Oxocholest-4-en-26-oyl-CoA <=> (25S)-3-Oxocholest-4-en-26-oyl-CoA (R13462, EC 5.1.99.4). Catalysed by alpha-methylacyl-CoA racemase: M5D45_12650, M5D45_21280.
- 3,24-Dioxocholest-4-en-26-oyl-CoA => Propanoyl-CoA + 3-Oxochol-4-en-24-oyl-CoA. 3,24-Dioxocholest-4-en-26-oyl-CoA + CoA <=> 3-Oxochol-4-en-24-oyl-CoA + Propanoyl-CoA (R13467, EC 2.3.1.16). Catalysed by acetyl-CoA acyltransferase: M5D45_02105, M5D45_07185, M5D45_21970.
- 3,22-Dioxochol-4-en-24-oyl-CoA => Acetyl-CoA + 3-Oxopregnene-20-carboxyl-CoA. 3,22-Dioxochol-4-en-24-oyl-CoA + CoA <=> 3-Oxopregnene-20-carboxyl-CoA + Acetyl-CoA (R13471, EC 2.3.1.16). Catalysed by acetyl-CoA acyltransferase: M5D45_02105, M5D45_07185, M5D45_21970.

Name of this pathway: Steroid degradation - Cupriavidus campinensis
KEGG pathway ccam00984
Class: Metabolism > Xenobiotics biodegradation and metabolism
